# Dilated cardiomyopathy - Peromyscus maniculatus bairdii (prairie deer mouse)
KEGG pathway pmav05414
Organism: Peromyscus maniculatus bairdii (prairie deer mouse) (Eukaryotes > Animals > Mammals > Rodents)
Derived from the reference map by orthology, which does not show that the pathway is active here.
Only part of this genome's gene assignments is listed here.
Class: Human Diseases > Cardiovascular disease

Interactions and regulation (reference wiring, genes placed by orthology):
- Key: -> activation, -| inhibition, => induced expression, =| repressed expression, --- binding, -+- dissociation, ..> indirect effect, -/- lost interaction, ... state change.
- Lama2/Lama1 --- Dag1
- Dag1 --- Dag1
- Dag1 --- the complex of Sgcd + Sgcg/Sgcz + Sgcb + Sgca/Sgce
- the complex of Itga1 group (Itga1, Itga2, Itga2b, Itga3, Itga4, Itga5, Itga6, Itga7, Itga8, Itga9, Itga10, Itga11, Itgav) + Itgb1 group (Itgb1, Itgb3, Itgb4, Itgb5, Itgb6, Itgb7, Itgb8) --- Actg1/Actb/102919194 [ACTB_G1]
- Sspn --- the complex of Sgcd + Sgcg/Sgcz + Sgcb + Sgca/Sgce
- Cav3 --- Nos1
- Nos1 --- Snta1/Sntb1/Sntb2
- Adcy1 group (Adcy1, Adcy2, Adcy3, Adcy4, Adcy5, Adcy6, Adcy7, Adcy8, Adcy9) -> 3',5'-Cyclic AMP
- 3',5'-Cyclic AMP -> Prkaca/Prkacb
- Prkaca/Prkacb -> Cacna1c group (Cacna1c, Cacna1d, Cacna1f, Cacna1s, Cacna2d1, Cacna2d2, Cacna2d3, Cacna2d4, Cacng1, Cacng3, Cacng4, Cacng5, Cacng6, Cacng7); Ryr2 (phosphorylation)
- Prkaca/Prkacb -| Pln (phosphorylation)
- Pln -| Atp2a1/Atp2a2/Atp2a3
- Tnnc1 --- Tnni3; Tnnt2
- Tnnt2 --- Tnni3; Tpm2/Tpm3/Tpm4
- Tnni3 --- Actc1
- Actc1 --- Tpm2/Tpm3/Tpm4; Myh6/102927451 [MYH6_7]
- Myh6/102927451 [MYH6_7] --- Myl3; Myl2
- Mybpc3 --- Myh6/102927451 [MYH6_7]

Genes:
- Tnf (102917922): tumor necrosis factor superfamily, member 2 [K03156]
- Adrb1 (102903709): adrenergic receptor beta-1 [K04141]
- Prkaca (102906259): (RefSeq) cAMP-dependent protein kinase catalytic subunit alpha isoform X1 [K04345; EC 2.7.11.11]
- Prkacb (102911827): (RefSeq) cAMP-dependent protein kinase catalytic subunit beta isoform X1 [K04345; EC 2.7.11.11]
- Cacna1c (102912159): voltage-dependent calcium channel L type alpha-1C [K04850]
- Cacna1d (102927026): voltage-dependent calcium channel L type alpha-1D [K04851]
- Cacna1f (102915537): voltage-dependent calcium channel L type alpha-1F [K04853]
- Cacna1s (102910259): voltage-dependent calcium channel L type alpha-1S [K04857]
- Cacna2d1 (102904899): voltage-dependent calcium channel alpha-2/delta-1 [K04858]
- Cacna2d2 (102907535): voltage-dependent calcium channel alpha-2/delta-2 [K04859]
- Cacna2d3 (102924864): voltage-dependent calcium channel alpha-2/delta-3 [K04860]
- Cacna2d4 (102911834): voltage-dependent calcium channel alpha-2/delta-4 [K04861]
- Cacng1 (102916028): voltage-dependent calcium channel gamma-1 [K04866]
- Cacng3 (102904451): voltage-dependent calcium channel gamma-3 [K04868]
- Cacng4 (102915718): voltage-dependent calcium channel gamma-4 [K04869]
- Cacng5 (102915409): voltage-dependent calcium channel gamma-5 [K04870]
- Cacng6 (102914564): voltage-dependent calcium channel gamma-6 [K04871]
- Cacng7 (102914063): voltage-dependent calcium channel gamma-7 [K04872]
- Ryr2 (102921545): ryanodine receptor 2 [K04962]
- Igf1 (102916315): insulin-like growth factor 1 [K05459]
- Lama2 (102912909): laminin subunit alpha-2 [K05637]
- Lama1 (102924692): laminin subunit alpha-1 [K05637]
- 102919194: LOW QUALITY PROTEIN: actin, cytoplasmic 2 [K05692]
- Actg1 (102921785): actin, cytoplasmic 2 [K05692]
- Actb (102927578): actin, cytoplasmic 1 [K05692]
- Itgb1 (102911717): integrin beta-1 isoform X1 [K05719]
- Slc8a3 (102905844): solute carrier family 8 (sodium/calcium exchanger) [K05849]
- Slc8a1 (102906238): solute carrier family 8 (sodium/calcium exchanger) [K05849]
- Slc8a2 (102922110): solute carrier family 8 (sodium/calcium exchanger) [K05849]
- Pln (102914772): phospholamban [K05852]
- Atp2a1 (102912889): P-type Ca2+ transporter type 2A [K05853; EC 7.2.2.10]
- Atp2a2 (102916030): P-type Ca2+ transporter type 2A [K05853; EC 7.2.2.10]
- Atp2a3 (102923049): P-type Ca2+ transporter type 2A [K05853; EC 7.2.2.10]
- Tnnc1 (102908880): troponin C, slow skeletal and cardiac muscles [K05865]
- Dag1 (102922682): dystroglycan 1 [K06265]
- Itga2b (102922104): integrin alpha-IIb isoform X1 [K06476]
- Itga1 (102913606): integrin alpha-1 [K06480]
- Itga2 (102913923): integrin alpha-2 [K06481]
- Itga3 (102912189): integrin alpha-3 isoform X1 [K06482]
- Itga4 (102928663): integrin alpha-4 [K06483]
- Itga5 (102925798): integrin alpha-5 [K06484]
- Itga6 (102905106): integrin alpha-6 isoform X2 [K06485]
- Itgav (102914521): integrin alpha-V isoform X1 [K06487]
- Itgb3 (102905522): integrin beta-3 [K06493]
- Itgb4 (102909036): integrin beta-4 isoform X2 [K06525]
- Itga7 (102926746): integrin alpha-7 isoform X2 [K06583]
- Itga8 (102920131): integrin alpha-8 isoform X1 [K06584]
- Itga9 (102927145): integrin alpha-9 isoform X2 [K06585]
- Itga10 (102909714): integrin alpha-10 isoform X1 [K06586]
- Itga11 (102914787): integrin alpha-11 [K06587]
- Itgb5 (102912643): integrin beta-5 isoform X1 [K06588]
- Itgb6 (102908355): integrin beta-6 isoform X1 [K06589]
- Itgb7 (102914855): integrin beta-7 [K06590]
- Itgb8 (102927051): integrin beta-8 isoform X1 [K06591]
- Des (102926060): desmin [K07610]
- Adcy1 (102907490): adenylate cyclase 1 [K08041; EC 4.6.1.1]
- Adcy2 (102910192): adenylate cyclase 2 [K08042; EC 4.6.1.1]
- Adcy3 (102929035): adenylate cyclase 3 [K08043; EC 4.6.1.1]
- Adcy4 (102916432): adenylate cyclase 4 [K08044; EC 4.6.1.1]
- Adcy5 (102925762): adenylate cyclase 5 [K08045; EC 4.6.1.1]
- Adcy6 (102911359): adenylate cyclase 6 [K08046; EC 4.6.1.1]
- Adcy7 (102912717): adenylate cyclase 7 [K08047; EC 4.6.1.1]
- Adcy8 (102916089): adenylate cyclase 8 [K08048; EC 4.6.1.1]
- Adcy9 (102903436): adenylate cyclase 9 [K08049; EC 4.6.1.1]
- Tpm3 (102926896): tropomyosin 3 [K09290]
- Agt (102926969): angiotensinogen [K09821]
- Myl2 (102919832): myosin regulatory light chain 2, ventricular/cardiac muscle isoform [K10351]
- Tpm2 (102917563): tropomyosin beta chain isoform X2 [K10374]
- Tpm4 (102911025): tropomyosin alpha-4 chain isoform X1 [K10375]
- Tnni3 (102928096): troponin I, cardiac muscle isoform X2 [K12044]
- Tnnt2 (102911716): troponin T, cardiac muscle isoform X1 [K12045]
- Actc1 (102910683): actin, alpha cardiac muscle 1 [K12314]
- Sgcd (102922603): delta-sarcoglycan [K12563]
- Sgcg (102914355): gamma-sarcoglycan isoform X2 [K12564]
- Sgca (102913980): alpha-sarcoglycan [K12565]
- Sgcb (102922694): beta-sarcoglycan [K12566]
- Mybpc3 (102907449): myosin-binding protein C, cardiac-type [K12568]
- Emd (102923877): emerin isoform X1 [K12569]
- Lmna (102902782): lamin isoform X1 [K12641]
- Myl3 (102927999): myosin light chain 3 [K12749]
- Cav3 (102919146): caveolin 3 [K12959]
- Nos1 (102908502): nitric-oxide synthase, brain [K13240; EC 1.14.13.39]
- Tgfb1 (102929158): transforming growth factor beta-1 [K13375]
- Tgfb2 (102927269): transforming growth factor beta-2 [K13376]
- Tgfb3 (102916871): transforming growth factor beta-3 [K13377]
- 102927451: myosin heavy chain 6/7 [K17751]
- Myh6 (102927752): myosin-6 isoform X1 [K17751]
- Sspn (102914469): sarcospan isoform X1 [K22194]
- Snta1 (102919886): alpha-1-syntrophin [K24063]
- Sntb1 (102921157): beta-1-syntrophin [K24064]
- Sntb2 (102925760): beta-2-syntrophin isoform X1 [K24064]
- Sgce (102911222): epsilon-sarcoglycan isoform X9 [K27061]
- Sgcz (102909144): zeta-sarcoglycan [K27062]
